Pathway: Cysteine and methionine metabolism - Sphaerochaeta pleomorpha
KEGG pathway sgp00270
Organism: Sphaerochaeta pleomorpha (Prokaryotes > Bacteria > Spirochaetota > Sphaerochaeta)
Derived from the reference map by orthology, which does not show that the pathway is active here.
Class: Metabolism > Amino acid metabolism

[Cysteine biosynthesis, serine => cysteine (module M00021, complete in this genome)]
Step 1: L-Serine <=> O-Acetyl-L-serine. L-Serine + Acetyl-CoA <=> O-Acetyl-L-serine + CoA (R00586, EC 2.3.1.30). Catalysed by serine O-acetyltransferase: SpiGrapes_1577, SpiGrapes_2971.
Step 2: O-Acetyl-L-serine + Hydrogen sulfide => L-Cysteine. O-Acetyl-L-serine + Hydrogen sulfide <=> L-Cysteine + Acetate (R00897, EC 2.5.1.47). Catalysed by cysteine synthase: SpiGrapes_3145, SpiGrapes_3269.

[Methionine biosynthesis, aspartate => homoserine => methionine (module M00017, partly present)]
Step 1: L-Aspartate => 4-Phospho-L-aspartate. ATP + L-Aspartate <=> ADP + 4-Phospho-L-aspartate (R00480, EC 2.7.2.4). Catalysed by aspartate kinase: SpiGrapes_1169; bifunctional aspartokinase / homoserine dehydrogenase 1: SpiGrapes_0037.
Step 2: 4-Phospho-L-aspartate => L-Aspartate 4-semialdehyde. L-Aspartate 4-semialdehyde + Orthophosphate + NADP+ <=> 4-Phospho-L-aspartate + NADPH + H+ (R02291, EC 1.2.1.11). Catalysed by aspartate-semialdehyde dehydrogenase: SpiGrapes_2315.
Step 3: L-Aspartate 4-semialdehyde <=> L-Homoserine. L-Homoserine + NAD+ <=> L-Aspartate 4-semialdehyde + NADH + H+ (R01773, EC 1.1.1.3). Catalysed by bifunctional aspartokinase / homoserine dehydrogenase 1: SpiGrapes_0037. Alternatively: L-Homoserine + NADP+ <=> L-Aspartate 4-semialdehyde + NADPH + H+ (R01775, EC 1.1.1.3). Catalysed by bifunctional aspartokinase / homoserine dehydrogenase 1: SpiGrapes_0037.
Step 4: L-Homoserine <=> O-Succinyl-L-homoserine. Succinyl-CoA + L-Homoserine <=> CoA + O-Succinyl-L-homoserine (R01777, EC 2.3.1.46). Catalysed by homoserine O-succinyltransferase/O-acetyltransferase: SpiGrapes_2288.
Step 5: O-Succinyl-L-homoserine => L-Cystathionine. Reaction R03260. No gene is listed for this step.
Step 6: From the product of step 3: L-Homoserine => O-Phospho-L-homoserine. Reaction R01771. No gene is listed for this step.
Step 7: O-Phospho-L-homoserine => L-Cystathionine. Reaction R13363. No gene is listed for this step.
Step 8: L-Cystathionine => L-Homocysteine. L-Cystathionine + H2O <=> L-Homocysteine + Ammonia + Pyruvate (R01286, EC 4.4.1.13). Catalysed by cysteine-S-conjugate beta-lyase: SpiGrapes_2604.
Step 9: L-Homocysteine => L-Methionine. 5-Methyltetrahydrofolate + L-Homocysteine <=> Tetrahydrofolate + L-Methionine (R00946, EC 2.1.1.13). Catalysed by 5-methyltetrahydrofolate--homocysteine methyltransferase: SpiGrapes_1886.

[Further reactions]
- L-Methionine => S-Adenosyl-L-methionine. Orthophosphate + Diphosphate + S-Adenosyl-L-methionine <=> ATP + L-Methionine + H2O (R00177, EC 2.5.1.6). Catalysed by S-adenosylmethionine synthetase: SpiGrapes_1911, SpiGrapes_2840.
- 5'-Methylthioadenosine => 5-Methylthio-D-ribose. 5'-Methylthioadenosine + H2O <=> Adenine + 5-Methylthio-D-ribose (R01401, EC 3.2.2.9). Catalysed by adenosylhomocysteine nucleosidase: SpiGrapes_2761.
- S-Methyl-5-thio-D-ribose 1-phosphate <=> S-Methyl-5-thio-D-ribulose 1-phosphate (R04420, EC 5.3.1.23). Catalysed by methylthioribose-1-phosphate isomerase: SpiGrapes_0256, SpiGrapes_3011, SpiGrapes_3279.
- S-Adenosyl-L-homocysteine => S-Ribosyl-L-homocysteine. S-Adenosyl-L-homocysteine + H2O <=> S-Ribosyl-L-homocysteine + Adenine (R00194, EC 3.2.2.9). Catalysed by adenosylhomocysteine nucleosidase: SpiGrapes_2761.
- Methanethiol => L-Methionine. O-Acetyl-L-homoserine + Methanethiol <=> L-Methionine + Acetate (R00651, EC 2.5.1.49). Catalysed by O-acetylhomoserine (thiol)-lyase: SpiGrapes_2289.
- 5'-Methylthioadenosine => 5'-S-Methyl-5'-thioinosine. 5'-Methylthioadenosine + H2O <=> 5'-S-Methyl-5'-thioinosine + Ammonia (R09660, EC 3.5.4.31). Catalysed by 5-methylthioadenosine/S-adenosylhomocysteine deaminase: SpiGrapes_0877, SpiGrapes_1407, SpiGrapes_1415, SpiGrapes_3012.
- 5'-S-Methyl-5'-thioinosine => S-Methyl-5-thio-D-ribose 1-phosphate. 5'-S-Methyl-5'-thioinosine + Orthophosphate <=> Hypoxanthine + S-Methyl-5-thio-D-ribose 1-phosphate (R09668, EC 2.4.2.44). Catalysed by 5'-methylthioinosine phosphorylase: SpiGrapes_0255, SpiGrapes_3280.
- L-Aspartate 4-semialdehyde => L-Homocysteine. Hydrogen sulfide + L-Aspartate 4-semialdehyde + 2 Reduced ferredoxin + 2 H+ <=> L-Homocysteine + H2O + 2 Oxidized ferredoxin (R12505, EC 2.8.1.16). Catalysed by L-aspartate semialdehyde sulfurtransferase: SpiGrapes_1889; L-aspartate semialdehyde sulfurtransferase ferredoxin: SpiGrapes_1888.
- S-Inosyl-L-homocysteine => S-Adenosyl-L-homocysteine. S-Adenosyl-L-homocysteine + H2O <=> S-Inosyl-L-homocysteine + Ammonia (R00193, EC 3.5.4.28). Catalysed by 5-methylthioadenosine/S-adenosylhomocysteine deaminase: SpiGrapes_0877, SpiGrapes_1407, SpiGrapes_1415, SpiGrapes_3012.
- L-Homoserine => O-Acetyl-L-homoserine. Acetyl-CoA + L-Homoserine <=> CoA + O-Acetyl-L-homoserine (R01776, EC 2.3.1.31). Catalysed by homoserine O-succinyltransferase/O-acetyltransferase: SpiGrapes_2288.
- O-Acetyl-L-homoserine => L-Homocysteine. O-Acetyl-L-homoserine + Hydrogen sulfide <=> L-Homocysteine + Acetate (R01287, EC 2.5.1.49). Catalysed by O-acetylhomoserine (thiol)-lyase: SpiGrapes_2289.
- O-Acetyl-L-homoserine => L-Homocysteine. O-Acetyl-L-homoserine + Thiosulfate + Thioredoxin + H+ <=> L-Homocysteine + Sulfite + Thioredoxin disulfide + Acetate (R02026). Catalysed by O-acetylhomoserine (thiol)-lyase: SpiGrapes_2289.
- 2-Oxobutanoate <=> (S)-2-Aminobutanoate. (S)-2-Aminobutanoate + 2-Oxoglutarate <=> 2-Oxobutanoate + L-Glutamate (R10991, EC 2.6.1.42). Catalysed by branched-chain amino acid aminotransferase: SpiGrapes_0925, SpiGrapes_1178.
- L-Cysteine <=> Pyruvate. L-Cysteine + H2O <=> Hydrogen sulfide + Pyruvate + Ammonia (R00782, EC 4.4.1.13). Catalysed by cysteine-S-conjugate beta-lyase: SpiGrapes_2604.
- 3-Sulfino-L-alanine => 3-Sulfinylpyruvate. 3-Sulfino-L-alanine + 2-Oxoglutarate <=> 3-Sulfinylpyruvate + L-Glutamate (R02619, EC 2.6.1.1). Catalysed by aspartate aminotransferase: SpiGrapes_2923.
- L-Cysteine <=> Mercaptopyruvate. L-Cysteine + 2-Oxoglutarate <=> Mercaptopyruvate + Glutamate (R00896, EC 2.6.1.1). Catalysed by aspartate aminotransferase: SpiGrapes_2923.
- L-Cysteate <=> 3-Sulfopyruvate. L-Cysteate + 2-Oxoglutarate <=> 3-Sulfopyruvate + L-Glutamate (R02433, EC 2.6.1.1). Catalysed by aspartate aminotransferase: SpiGrapes_2923.
- L-Cystine => Thiocysteine. L-Cystine + H2O <=> Pyruvate + Ammonia + Thiocysteine (R02408, EC 4.4.1.13). Catalysed by cysteine-S-conjugate beta-lyase: SpiGrapes_2604.
- L-Serine => Dehydroalanine. L-Serine <=> Dehydroalanine + H2O (R00590, EC 4.3.1.17). Catalysed by L-serine dehydratase: SpiGrapes_1879.
- O-Phospho-L-serine <=> 3-Phosphonooxypyruvate. O-Phospho-L-serine + 2-Oxoglutarate <=> 3-Phosphonooxypyruvate + L-Glutamate (R04173, EC 2.6.1.52). Catalysed by phosphoserine aminotransferase: SpiGrapes_0127.
- O-Phospho-L-serine => L-Cysteine. O-Phospho-L-serine + Hydrogen sulfide <=> L-Cysteine + Orthophosphate (R07274, EC 2.5.1.47). Catalysed by cysteine synthase: SpiGrapes_3145, SpiGrapes_3269.
- L-Methionine S-oxide => L-Methionine. L-Methionine + Thioredoxin disulfide + H2O <=> L-Methionine S-oxide + Thioredoxin (R02025, EC 1.8.4.14). Catalysed by L-methionine (R)-S-oxide reductase: SpiGrapes_2093.

[Modules complete in this genome]
- Cysteine biosynthesis, serine => cysteine (M00021)
